Pantothenate biosynthesis I

Organism: Asparagus officinalis
Source: Plant Reactome R-AOF-1119496; GO: pantothenate biosynthetic process (GO:0015940)

Inferred computationally, by protein orthology, from the curated rice pathway; names of forms and residue numbers follow that pathway's proteins.

Part of: Cofactor biosyntheses

Steps (the source gives no order):

(1) 3-methyl-2-oxobutanoate hydroxymethyltransferase
5,10-methylene-THF + KIV + H2O → 2-dehydropantoate + THF
Location: cytosol
Catalysed by: A4U43_C09F15360, 3-methyl-2-oxobutanoate hydroxymethyltransferase activity (EC 2.1.2.11)
Where:
  5,10-methylene-THF = (6R)-5,10-methylenetetrahydrofolic acid
  KIV = 3-methyl-2-oxobutanoate
  2-dehydropantoate = 2-dehydropantoic acid
  THF = (6S)-5,6,7,8-tetrahydrofolate(2-)

(2) Pantoate--beta-alanine ligase
L-pantoate + b-Ala + ATP → PanK + PPi + AMP
Location: cytosol
Catalysed by: LOC109838239, pantoate-beta-alanine ligase activity (EC 6.3.2.1)
Where:
  L-pantoate = (R)-pantoate
  b-Ala = beta-alanine zwitterion
  PanK = (R)-pantothenate
Leads on, in another pathway, to: Pantothenate kinase (in Pantothenate and coenzyme A biosynthesis III)

Participating genes (2): A4U43_C09F15360, LOC109838239